# IL3RA
Organism: Macaca mulatta

Ligands in cell-cell communication lists:
- IL3 (Interleukin-3): listed by ConnectomeDB2025; inferred from the human pair; PMID 11700046, 8649415, 9278420